Organism: Corynebacterium comes. Proteins placed by automatic annotation (unreviewed entries).

Sub-pathway: GMP from XMP (L-Gln route)
Step 1 of 1: GMP synthase (glutamine-hydrolyzing) (EC 6.3.5.2). Genes: guaA1 (CETAM_02690, A0A6B8WA85)
  XMP + L-glutamine + ATP + H2O = GMP + L-glutamate + AMP + diphosphate + 2 H(+) [RHEA:11680]

Pathway: GMP biosynthesis (purine metabolism) in Corynebacterium comes.
